N(7)-methylguanine-tRNA biosynthesis in Diploscapter pachys

Class: tRNA modification. Proteins placed by automatic annotation (unreviewed entries).

Member: tRNA (guanine(46)-N(7))-methyltransferase (EC 2.1.1.33). Genes: WR25_03896 (A0A2A2JMQ5), WR25_21067 (A0A2A2KFA2)
  guanosine(46) in tRNA + S-adenosyl-L-methionine = N(7)-methylguanosine(46) in tRNA + S-adenosyl-L-homocysteine [RHEA:42708]
Other members. Genes: WR25_15482 (A0A2A2J3I9), WR25_07680 (A0A2A2JPB2)
